Organism: Leptotrichia buccalis C-1013-b DSM 1135, genome GCF_000023905.1 (Fusobacteriota); 11 of 11 orthologous groups of one pathway present.

- MurA, UDP-N-acetylglucosamine enolpyruvyl transferase (COG0766; EC 2.5.1.7): LEBU_RS02475 (WP_012806581.1, 422 aa)
- MurB, UDP-N-acetylmuramate dehydrogenase (COG0812; 1.3.1.98): LEBU_RS01060 (WP_012806320.1, 289 aa)
- MurC, UDP-N-acetylmuramate-alanine ligase (COG0773; EC 6.3.2.8): LEBU_RS01055 (WP_012806319.1, 449 aa)
- MurD, UDP-N-acetylmuramoylalanine-D-glutamate ligase (COG0771; EC 6.3.2.9): LEBU_RS01040 (WP_012806316.1, 459 aa)
- MurE, UDP-N-acetylmuramyl tripeptide synthase (COG0769; EC 6.3.2.13): LEBU_RS10435 (WP_015770290.1, 505 aa)
- MurF, UDP-N-acetylmuramyl pentapeptide synthase (COG0770; EC 6.3.2.10): LEBU_RS01030 (WP_012806314.1, 464 aa)
- Rfe, UDP-N-acetylmuramyl pentapeptide phosphotransferase/UDP-N-acetylglucosamine-1-phosphate transferase (COG0472; EC 2.7.8.13): LEBU_RS01035 (WP_012806315.1, 362 aa)
- MurG, UDP-N-acetylglucosamine:LPS N-acetylglucosamine transferase (COG0707; EC 2.4.1.227): LEBU_RS01050 (WP_012806318.1, 349 aa)
- MurI, Glutamate racemase (COG0796; EC 5.1.1.3): LEBU_RS09315 (WP_015770085.1, 261 aa)
- DdlA, D-alanine-D-alanine ligase (COG1181; EC 6.3.2.4): LEBU_RS08740 (WP_015769977.1, 308 aa)
- Alr, Alanine racemase (COG0787; EC 5.1.1.1): LEBU_RS08365 (WP_015769906.1, 390 aa), LEBU_RS09140 (WP_015770055.1, 365 aa)

Pathway or system: Mureine biosynthesis.
